Integrated stress response (ISR) signaling pathway - Psychrobacillus sp. AK 1817
KEGG pathway psyh04156
Organism: Psychrobacillus sp. AK 1817 (Prokaryotes > Bacteria > Bacilli > Psychrobacillus)
The steps and any description are KEGG's general ones. This genome's genes are matched to them by orthology.
Class: Cellular Processes > Cell growth and death

[Genes]
dnaK (D0S48_00715): molecular chaperone DnaK [K04043]
groL (D0S48_15790): chaperonin GroEL [K04077; EC 5.6.1.7]
